One subsystem of Path2Models BMID000000141104, a genome-scale metabolic model of Sorghum bicolor: 1 reaction and 1 gene.
The model assigns no subsystems; reactions are grouped by the KEGG pathway of their KEGG reaction, so a group may be only a fragment of its pathway. Arrows are two-way because the pipeline did not curate directions.

reaction | equation | compartment | EC | gene rule | PMID
Urea amidohydrolase | 2 H(+) + urea + H2O <-> CO(2) + 2 NH4(+) | intracellular | 3.5.1.5 | SORBI_02g001020 | -

Subsystem: Atrazine degradation